Nitrotoluene degradation - Paenibacillus donghaensis
KEGG pathway pdh00633
Organism: Paenibacillus donghaensis (Prokaryotes > Bacteria > Bacilli > Paenibacillus)
Projected from a reference pathway through KEGG orthologs, so not all of it need apply to this organism.
Class: Metabolism > Xenobiotics biodegradation and metabolism

## Reactions
Trinitrotoluene => 4-Hydroxylamino-2,6-dinitrotoluene. Trinitrotoluene + 2 NADPH + 2 H+ <=> 4-Hydroxylamino-2,6-dinitrotoluene + 2 NADP+ + H2O (R08014, EC 1.-.-.-). Catalysed by N-ethylmaleimide reductase: B9T62_21250.
2,4-Diamino-6-nitrotoluene <=> 2,4-Diamino-6-hydroxylaminotoluene (R08034, EC 1.2.7.1). Catalysed by pyruvate ferredoxin oxidoreductase alpha subunit: B9T62_15945; pyruvate ferredoxin oxidoreductase gamma subunit: B9T62_15950.
Trinitrotoluene => 4-Hydroxylamino-2,6-dinitrotoluene. Trinitrotoluene + 2 NADH + 2 H+ <=> 4-Hydroxylamino-2,6-dinitrotoluene + 2 NAD+ + H2O (R08017, EC 1.-.-.-). Catalysed by N-ethylmaleimide reductase: B9T62_21250.
Trinitrotoluene => 2-Hydroxylamino-4,6-dinitrotoluene. Trinitrotoluene + 2 NADH + 2 H+ <=> 2-Hydroxylamino-4,6-dinitrotoluene + 2 NAD+ + H2O (R08042, EC 1.-.-.-). Catalysed by N-ethylmaleimide reductase: B9T62_21250.

## Compounds on the reference map, across all species
4-Cresol; (S)-Methylmalonate semialdehyde; 2,4-Dinitrotoluene; 2,4-Diaminotoluene; Trinitrotoluene; 4-Hydroxylamino-2,6-dinitrotoluene; 2-Hydroxylamino-4,6-dinitrotoluene; 4-Amino-2,6-dinitrotoluene; 2-Amino-4,6-dinitrotoluene; 2,4-Diamino-6-nitrotoluene; 2,6-Diamino-4-nitrotoluene; 2-Amino-4-nitrotoluene; 2,4-Diamino-6-hydroxylaminotoluene; 2,4,6-Triaminotoluene; 2,4,6-Trihydroxytoluene; 2,4-Dihydroxylamino-6-nitrotoluene; 4-Amino-2-hydroxylamino-6-nitrotoluene; 4,4',6,6'-Tetranitro-2,2'-azoxytoluene; 2,4',6,6'-Tetranitro-2',4-azoxytoluene; 2,2',6,6'-Tetranitro-4,4'-azoxytoluene; 2-Amino-5-hydroxyl-4-hydroxylamino-6-nitrotoluene; 4-Acetamido-2-amino-6-nitrotoluene; 4-Methyl-5-nitrocatechol; 2-Hydroxy-5-methylquinone; 2,4,5-Trihydroxytoluene; cis,cis-2,4-Dihydroxy-5-methyl-6-oxo-2,4-hexadienoate; 4-Amino-2-nitrotoluene

## Related pathways
Valine, leucine and isoleucine degradation
